Peptidoglycan biosynthesis in Rhododendron simsii

Class: Cell wall biogenesis. Proteins placed by automatic annotation (unreviewed entries).

Member: UDP-N-acetylmuramate dehydrogenase (EC 1.3.1.98). Genes: RHSIM_Rhsim10G0067200 (A0A834G9V3)
  UDP-N-acetyl-alpha-D-muramate + NADP(+) = UDP-N-acetyl-3-O-(1-carboxyvinyl)-alpha-D-glucosamine + NADPH + H(+) [RHEA:12248]
Member: UDP-N-acetylmuramate--L-alanine ligase (EC 6.3.2.8). Genes: RHSIM_Rhsim03G0190800 (A0A834H6F4)
  UDP-N-acetyl-alpha-D-muramate + L-alanine + ATP = UDP-N-acetyl-alpha-D-muramoyl-L-alanine + ADP + phosphate + H(+) [RHEA:23372]
Other members. Genes: RHSIM_Rhsim04G0099000 (A0A834LRF2)
